Organism: Salinicoccus cyprini. Proteins placed by automatic annotation (unreviewed entries).

Sub-pathway: XMP from xanthine
Step 1 of 1: xanthine phosphoribosyltransferase (EC 2.4.2.22). Genes: xpt (FO441_02900, A0A558AYB0)
  XMP + diphosphate = xanthine + 5-phospho-alpha-D-ribose 1-diphosphate [RHEA:10800]

Pathway: XMP biosynthesis via salvage pathway (purine metabolism) in Salinicoccus cyprini.
